One subsystem of EMBL GEMs Bordetella pertussis Tohama I, a genome-scale metabolic model of Bordetella pertussis Tohama I: 21 reactions and 28 genes.
The model file names no subsystems; reactions are grouped by the subsystem or pathway that their identifiers have in BiGG, VMH, KEGG or MetaCyc, so a group may be only a fragment of its pathway.

1. 3-deoxy-D-arabino-heptulosonate 7-phosphate synthetase, EC 2.5.1.54
   D-Erythrose 4-phosphate + H2O + Phosphoenolpyruvate → 2-Dehydro-3-deoxy-D-arabino-heptonate 7-phosphate + Phosphate  (cytosol)
   Genes: NP_881490.1

2. 3-dehydroquinate synthase, EC 4.2.3.4
   2-Dehydro-3-deoxy-D-arabino-heptonate 7-phosphate → 3-Dehydroquinate + Phosphate  (cytosol)
   Genes: NP_882165.1

3. 3-dehydroquinate dehydratase, irreversible, EC 4.2.1.10
   3-Dehydroquinate → 3-Dehydroshikimate + H2O  (cytosol)
   Genes: NP_881573.1

4. Shikimate dehydrogenase, EC 1.1.1.282
   3-Dehydroshikimate + H+ + NADPH ⇌ NADP+ + Shikimate  (cytosol)
   Genes: NP_881579.1

5. Shikimate kinase, EC 2.7.1.71
   ATP + Shikimate → ADP + H+ + Shikimate 5-phosphate  (cytosol)
   Genes: NP_882164.1

6. 3-phosphoshikimate 1-carboxyvinyltransferase, EC 2.5.1.19
   Phosphoenolpyruvate + Shikimate 5-phosphate ⇌ 5-O-(1-Carboxyvinyl)-3-phosphoshikimate + Phosphate  (cytosol)
   Genes: NP_879748.1 or NP_879749.1

7. Chorismate synthase, EC 4.2.3.5
   5-O-(1-Carboxyvinyl)-3-phosphoshikimate → Chorismate + Phosphate  (cytosol)
   Genes: NP_880201.1

8. Anthranilate synthase, EC 4.1.3.27
   Chorismate + L-Glutamine → Anthranilate + L-Glutamate + H+ + Pyruvate  (cytosol)
   Genes: (NP_881789.1 and NP_881807.1) or (NP_881807.1 and NP_881808.1)

9. Anthranilate phosphoribosyltransferase, EC 2.4.2.18
   Anthranilate + 5-Phospho-alpha-D-ribose 1-diphosphate → Diphosphate + N-(5-Phospho-D-ribosyl)anthranilate  (cytosol)
   Genes: NP_881806.1

10. Phosphoribosylanthranilate isomerase (irreversible), EC 5.3.1.24
   N-(5-Phospho-D-ribosyl)anthranilate → 1-(2-Carboxyphenylamino)-1-deoxy-D-ribulose 5-phosphate  (cytosol)
   Genes: NP_880227.1

11. Indole-3-glycerol-phosphate synthase, EC 4.1.1.48
   1-(2-Carboxyphenylamino)-1-deoxy-D-ribulose 5-phosphate + H+ → C'-(3-Indolyl)-glycerol 3-phosphate + CO2 + H2O  (cytosol)
   Genes: NP_881805.1

12. Tryptophan synthase (indoleglycerol phosphate), EC 4.2.1.20
   C'-(3-Indolyl)-glycerol 3-phosphate + L-Serine → Glyceraldehyde 3-phosphate + H2O + L-Tryptophan  (cytosol)
   Genes: NP_882102.1 and NP_882103.1

13. Tryptophan synthase (indoleglycerol phosphate), EC 4.2.1.20
   C'-(3-Indolyl)-glycerol 3-phosphate → Glyceraldehyde 3-phosphate + Indole  (cytosol)
   Genes: NP_882103.1

14. Tryptophan synthase (indole), EC 4.2.1.20
   Indole + L-Serine → H2O + L-Tryptophan  (cytosol)
   Genes: NP_882102.1

15. Phenylalanine transaminase, EC 2.6.1.9
   2-Oxoglutarate + L-Phenylalanine ⇌ L-Glutamate + Phenylpyruvate  (cytosol)
   Genes: NP_879277.1 or NP_879959.1 or NP_880501.1 or NP_881223.1 or NP_881446.1 or NP_881721.1 or NP_881926.1 or NP_882084.1 or NP_882191.1 or NP_882365.1

16. Tyrosine transaminase, EC 2.6.1.1, 2.6.1.5, 2.6.1.57
   2-Oxoglutarate + L-Tyrosine ⇌ 3-(4-Hydroxyphenyl)pyruvate + L-Glutamate  (cytosol)
   Genes: NP_879277.1 or NP_879959.1 or NP_880501.1 or NP_881446.1 or NP_881721.1 or NP_882365.1

17. Indolepyruvate ferredoxin oxidoreductase (hydroxyphenylpyvurate)
   3-(4-Hydroxyphenyl)pyruvate + CoA + Ferredoxin (oxidized form 4:2) ⇌ CO2 + H+ + 4 Hydroxyphenylacetyl CoA C29H42N7O18P3S + Ferredoxin (reduced form 4:2)  (cytosol)

18. Indolepyruvate ferredoxin oxidoreductase (phenylpyvurate)
   CoA + Phenylpyruvate + Ferredoxin (oxidized form 4:2) ⇌ CO2 + H+ + Phenylacetyl-CoA + Ferredoxin (reduced form 4:2)  (cytosol)

19. Chorismate mutase, EC 5.4.99.5
   Chorismate → Prephenate  (cytosol)
   Genes: NP_879747.1 or NP_880956.1

20. Prephenate dehydrogenase, EC 1.3.1.12
   NAD+ + Prephenate → 3-(4-Hydroxyphenyl)pyruvate + CO2 + NADH  (cytosol)
   Genes: NP_879748.1

21. Prephenate dehydratase, EC 4.2.1.91
   H+ + Prephenate → CO2 + H2O + Phenylpyruvate  (cytosol)
   Genes: NP_879747.1 or NP_880956.1

Genes: NP_881806.1, NP_881789.1, NP_881807.1, NP_881808.1, NP_879747.1, NP_880956.1, NP_880201.1, NP_881490.1, NP_882165.1, NP_881573.1, NP_881805.1, NP_879277.1, NP_879959.1, NP_880501.1, NP_881223.1, NP_881446.1, NP_881721.1, NP_881926.1, NP_882084.1, NP_882191.1, NP_882365.1, NP_879748.1, NP_880227.1, NP_879749.1, NP_881579.1, NP_882164.1, NP_882102.1, NP_882103.1

Subsystem: Tyrosine, Tryptophan, and Phenylalanine Metabolism